EMBL GEMs Paenisporosarcina quisquiliarum SK 55: genome-scale metabolic model of Paenisporosarcina quisquiliarum SK 55
Built automatically with CarveMe from the RefSeq genome (Machado et al. 2018, PMID 30192979).

The model has 1564 reactions, 1101 metabolites and 793 genes. Metabolites by compartment: cytosol 764, extracellular space 182, periplasm 155.
The model file names no subsystems; reactions are grouped by the subsystem or pathway that their identifiers have in BiGG, VMH, KEGG or MetaCyc, so a group may be only a fragment of its pathway.

Subsystems (reactions, genes):
- Exchange and demand reactions: 183, 0
- Cell Envelope Biosynthesis: 110, 42
- Transport, Inner Membrane: 99, 34
- Glycerophospholipid metabolism: 94, 13
- Transport: 94, 110
- Alternate Carbon Metabolism: 92, 66
- Cofactor and Prosthetic Group Biosynthesis: 91, 84
- Nucleotide Salvage Pathway: 88, 53
- Transport, Outer Membrane Porin: 71, 1
- Membrane Lipid Metabolism: 50, 24
- Transport, extracellular: 40, 32
- Arginine and proline metabolism: 27, 25
- Amino acids and related molecules: 24, 21
- Reactions with no subsystem: 23, 16
- Glycolysis / Gluconeogenesis: 21, 29
- Tyrosine, Tryptophan, and Phenylalanine Metabolism: 21, 23
- Inorganic Ion Transport and Metabolism: 21, 14
- Methionine Metabolism: 20, 13
- Valine, leucine, and isoleucine metabolism: 19, 16
- Purine and Pyrimidine Biosynthesis: 18, 20
- Transport, Outer Membrane: 17, 1
- Threonine and Lysine Metabolism: 14, 16
- Oxidative Phosphorylation: 14, 21
- Nucleotides and nucleic acids: 13, 8
- Cysteine Metabolism: 13, 15
- Murein Biosynthesis: 12, 7
- Citric Acid Cycle: 12, 17
- Murein Recycling: 12, 7
- Histidine metabolism: 12, 12
- Pyruvate metabolism: 9, 7
- Folate Metabolism: 9, 6
- Glycine and Serine Metabolism: 9, 17
- Carbohydrates and related molecules: 8, 8
- Aromatic Compound degradation: 8, 2
- Valine, leucine and isoleucine degradation: 7, 9
- Pentose phosphate pathway: 7, 8
- PHAs Metabolism: 6, 0
- Lipids: 6, 7
- Butanoate metabolism: 6, 4
- Anaplerotic Reactions: 6, 7
- Aromatic Compounds Degradation, B Ketoadipate pathway: 5, 3
- Nucleotide Metabolism: 5, 4
- Alanine and Aspartate Metabolism: 5, 7
- Nitrogen metabolism: 5, 2
- Purine metabolism: 5, 4
- Glutamate metabolism: 5, 7
- Tyrosine metabolism: 4, 1
- TCA cycle: 4, 6
- Sulfur metabolism: 4, 1
- Pyrimidine metabolism: 4, 4
- Glyoxylate and dicarboxylate metabolism: 4, 3
- Glyoxylate Metabolism: 4, 2
- NAD Metabolism: 4, 4
- Lipopolysaccharide Biosynthesis / Recycling: 4, 0
- Glycolysis: 3, 2
- Fatty Acid Degradation: 3, 8
- Amino Acid Metabolism: 3, 2
- Glycerolipid metabolism: 3, 3
- Methylglyoxal Metabolism: 3, 5
- Membrane bioenergetics: 3, 7
- Fatty acid activation: 3, 3
- Fatty Acid Metabolism: 3, 0
- Galactose metabolism: 3, 0
- Glycine, serine, alanine, and threonine metabolism: 3, 2
- Central Metabolism: 3, 5
- Aromatic Acid Breakdown: 2, 3
- Vitamins and Cofactor Biosynthesis: 2, 2
- Propanoate metabolism: 2, 4
- Secondary transporters: 2, 0
- Folate biosynthesis: 2, 2
- 4 hydroxyphenylacetate catabolism: 2, 1
- Riboflavin metabolism: 2, 3
- Fructose and mannose metabolism: 2, 2
- Energy Metabolism: 2, 0
- Putative Transporters: 2, 1
- Calvin cycle/Pentose phosphate pathway: 2, 1
- Starch and sucrose metabolism: 2, 3
- Biomass and maintenance functions: 2, 4
- Ubiquinone and other terpenoid-quinone biosynthesis: 1, 1
- Benzoate degradation: 1, 2
- Urea cycle and metabolism of amino groups: 1, 1
- Vitamins & Cofactor Biosynthesis: 1, 1
- Alternate Carbon, Butanediol Metabolism: 1, 3
- Pyruvate Met: 1, 1
- Nucleotides: 1, 1
- Purine metabolism (De novo): 1, 2
- Stickland Reaction: 1, 1
- Ubiquinone Biosynthesis: 1, 0
- Phenylalanine, tyrosine and tryptophan biosynthesis: 1, 2
- Other Amino Acid Metabolism: 1, 1
- Redox Metabolism: 1, 0
- Phosphate and sulfur: 1, 1
- Respiratory chain: 1, 0
- Glycine, serine and threonine metabolism: 1, 2
- One carbon pool by folate: 1, 1
- Glutathione metabolism: 1, 1
- Terpenoid backbone biosynthesis: 1, 2
- Channel-type facilitator: 1, 6
- 1 2 Propanediol Catabolism: 1, 0
- Wood Ljungadhl Pathway: 1, 0
- Nicotinate and nicotinamide metabolism: 1, 1
- Respiration: 1, 1
- Vitamin B6 metabolism: 1, 0
- Pyridoxine Metabolism: 1, 0
- Carbon fixation: 1, 0
- Pentose and glucuronate interconversions: 1, 1
- PEP-dependent transporter: 1, 0
- SUCC transport: 1, 1
- SUC transport: 1, 0
- Cofactor and Prosthetic Group Metabolism: 1, 2
- ATP-driven transport: 1, 5
- Thiamine metabolism: 1, 1
- Tryptophan metabolism: 1, 2
- Aminosugar metabolism: 1, 2
- UREA CYCLE: 1, 0

Biomass reaction Biomass reaction: 0.000215957 10-Formyltetrahydrofolate + 0.497466 L-Alanine + 0.000215957 S-Adenosyl-L-methionine + 0.286451 L-Arginine + 0.233442 L-Asparagine + 0.233442 L-Aspartate + 52.4155 ATP + 0.00504062 Calcium + 0.00504062 Chloride + 0.000557809 Coenzyme A + 9.68419e-05 Co2+ + 0.129292 CTP + 0.000686609 Cu2+ + 0.0886878 L-Cysteine + 0.0253397 DATP + 0.0261638 DCTP + 0.0261638 DGTP + 0.0253397 DTTP + 0.000215957 Flavin adenine dinucleotide oxidized + 0.00650293 Fe2+ + 0.00756142 Fe3+ + 0.254849 L-Glutamine + 0.254849 L-Glutamate + 0.59329 Glycine + 0.208303 GTP + 47.0666 H2O + 0.0917461 L-Histidine + 0.281354 L-Isoleucine + 0.189029 Potassium + 0.436303 L-Leucine + 0.332324 L-Lysine + 0.148832 L-Methionine + 0.00840103 Magnesium + 0.000215957 5,10-Methylenetetrahydrofolate + 0.000669178 Mn2+ + 9.68419e-05 Menaquinol 8 + 0.00177318 Nicotinamide adenine dinucleotide + 0.000432883 Nicotinamide adenine dinucleotide phosphate + 0.179414 L-Phenylalanine + 0.214074 L-Proline + 0.000215957 Pyridoxal 5'-phosphate + 0.000215957 Riboflavin + 0.208977 L-Serine + 0.004201 Sulfate + 0.000215957 5,6,7,8-Tetrahydrofolate + 0.000215957 Thiamine diphosphate + 0.245675 L-Threonine + 0.0550478 L-Tryptophan + 0.133541 L-Tyrosine + 0.0968419 Undecaprenyl-diphospho-N-acetylmuramoyl-(N-acetylglucosamine)-L-ala-D-glu-meso-2,6-diaminopimeloyl-D-ala-D-ala + 0.139553 UTP + 0.409798 L-Valine + 0.000330231 Zinc => 52.2462 ADP + 52.2462 H+ + 52.242 Phosphate + 0.749462 Diphosphate